Organism: Microvirga mediterraneensis. Proteins placed by automatic annotation (unreviewed entries).

Other members. Genes: puuE (H0S73_10325, A0A838BNR9)

Pathway: urate degradation (purine metabolism) in Microvirga mediterraneensis.
